Glycerol degradation via glycerol kinase pathway in Calyptomena viridis

Class: Polyol metabolism. Proteins placed by automatic annotation (unreviewed entries).

Other members. Genes: Gk_0 (CALVIR_R07863, A0A851CC56), Gk_1 (CALVIR_R05488, A0A851CEI7)
